Organism: Bifidobacterium cuniculi. Proteins placed by automatic annotation (unreviewed entries).

Sub-pathway: D-ribose 5-phosphate from beta-D-ribopyranose
Step 2 of 2: ribokinase (EC 2.7.1.15). Genes: rbsK (BCUN_2212, A0A087AG33)
  D-ribose + ATP = D-ribose 5-phosphate + ADP + H(+) [RHEA:13697]

Pathway: D-ribose degradation (carbohydrate metabolism) in Bifidobacterium cuniculi.
